Dok2
Organism: Rattus norvegicus (translated from human by orthology)
Modification: phosphorylation
Evidence: text mining, prediction, high-throughput screens or automatic expansion of pathway diagrams; not curated as such by hand; the effect may be indirect

Proteins and sites reported downstream:
Pparg: Ser112 [REACH, Sparser; PMID 20574519]